Nucleotide excision repair - Truepera radiovictrix
KEGG pathway tra03420
Organism: Truepera radiovictrix (Prokaryotes > Bacteria > Deinococcota > Truepera)
Genes are placed on KEGG's reference pathway by orthology. The organism may not use every step.
Class: Genetic Information Processing > Replication and repair

[Genes]
  Trad_0139: transcription-repair coupling factor [K03723; EC 5.6.2.4]
  Trad_2752: excinuclease ABC, [K03701]
  Trad_2543: excinuclease ABC, [K03702]
  Trad_1974: excinuclease ABC, [K03703]
